A KEGG organism pathway
Organism: Rhizobium lusitanum (Prokaryotes > Bacteria > Alphaproteobacteria > Rhizobium)
The steps and any description are KEGG's general ones. This genome's genes are matched to them by orthology.

Reactions:
  L-Methionine => S-Adenosyl-L-methionine. Orthophosphate + Diphosphate + S-Adenosyl-L-methionine <=> ATP + L-Methionine + H2O (R00177, EC 2.5.1.6). Catalysed by S-adenosylmethionine synthetase: HB780_28190.
  cis-beta-D-Glucosyl-2-hydroxycinnamate => cis-2-Hydroxycinnamate. cis-beta-D-Glucosyl-2-hydroxycinnamate + H2O <=> cis-2-Hydroxycinnamate + D-Glucose (R04998, EC 3.2.1.21). Catalysed by beta-glucosidase: HB780_04420, HB780_12330; beta-glucosidase: HB780_22145.
  3-Dehydroshikimate => 3,5-Dehydroshikimate. 3-Dehydroshikimate + NADP+ <=> 3,5-Dehydroshikimate + NADPH + H+ (R12885, EC 1.1.1.25). Catalysed by shikimate dehydrogenase: HB780_25835.

The pathway described above: Biosynthesis of various plant secondary metabolites - Rhizobium lusitanum
KEGG pathway rls00999
Class: Metabolism > Biosynthesis of other secondary metabolites
